XMP biosynthesis via de novo pathway in Eolophus roseicapilla

Class: Purine metabolism. Proteins placed by automatic annotation (unreviewed entries).

Sub-pathway: XMP from IMP
Step 1 of 1: IMP dehydrogenase (EC 1.1.1.205). Genes: Impdh2 (EOLROS_R01762, A0A851XRP4)
  IMP + NAD(+) + H2O = XMP + NADH + H(+) [RHEA:11708]
